Organism: Marihabitans asiaticum. Proteins placed by automatic annotation (unreviewed entries).

Sub-pathway: betaine aldehyde from choline (cytochrome c reductase route)
Step 1 of 1: choline dehydrogenase (EC 1.1.99.1). Genes: FB557_0210 (A0A560WGE2)
  choline + A = betaine aldehyde + AH2 [RHEA:17433]

Pathway: betaine biosynthesis via choline pathway (amine and polyamine biosynthesis) in Marihabitans asiaticum.
